Planctomycetes bacterium TBK1r
==============================

Carbohydrate-active enzymes of this genome, by CAZy family (locus or protein name [GenBank protein]).
Taxonomy ID: 2527963
Lineage: cellular organisms; Bacteria; PVC group; Planctomycetota; unclassified Planctomycetota
Glycoside Hydrolases (GH) in 84 proteins; GlycosylTransferases (GT) in 98 proteins; Polysaccharide Lyases (PL) in 7 proteins; Carbohydrate Esterases (CE) in 19 proteins; Carbohydrate-Binding Modules (CBM) in 23 proteins

GH2
  TBK1r_73980 (Atsa_83) [QDV88366.1]
  TBK1r_36450 (CbgA) [QDV84693.1]
GH3
  TBK1r_39840 (BglX) [QDV85030.1]
GH5
  TBK1r_54720 (Celh_2) [QDV86453.1]
  TBK1r_52390 (fragment) [QDV86221.1]
  TBK1r_10110 (Ugpq_2) [QDV82086.1]
GH10
  TBK1r_45290 (XylI) [QDV85515.1]
  TBK1r_45320 (Xyna_1) [QDV85518.1]
GH13
  TBK1r_61350 (AmS) [QDV87107.1]
  TBK1r_05080 [QDV81589.1]
GH15
  TBK1r_48470 (CgA) [QDV85831.1]
GH16
  TBK1r_73780 (BglA) [QDV88346.1]
  TBK1r_41190 (CgkA) [QDV85165.1]
GH16+CBM16
  TBK1r_41570 [QDV85203.1]
GH26
  TBK1r_15710 (Celh_1) [QDV82639.1]
GH28
  TBK1r_41400 (PehX) [QDV85186.1]
GH29
  TBK1r_62740 [QDV87245.1]
  TBK1r_54540 [QDV86435.1]
  TBK1r_62700 [QDV87241.1]
  TBK1r_41490 [QDV85195.1]
  TBK1r_46210 [QDV85606.1]
GH33
  TBK1r_29470 [QDV84004.1]
  TBK1r_61300 (fragment) [QDV87102.1]
  TBK1r_52170 (Neda_2) [QDV86199.1]
  TBK1r_38820 (Neda_1) [QDV84930.1]
  TBK1r_25950 [QDV83653.1]
GH43
  TBK1r_36430 [QDV84691.1]
GH57
  TBK1r_28480 (AmyA) [QDV83905.1]
GH62
  TBK1r_14170 (XynC) [QDV82487.1]
GH77
  TBK1r_79680 (MalQ) [QDV88933.1]
GH78
  TBK1r_05370 [QDV81618.1]
  TBK1r_05390 [QDV81620.1]
GH78+GHnc
  TBK1r_05310 (Xynz_1) [QDV81612.1]
GH86
  TBK1r_38940 [QDV84942.1]
GH95
  TBK1r_41050 [QDV85151.1]
  TBK1r_49700 [QDV85953.1]
GH116
  TBK1r_49870 [QDV85970.1]
  TBK1r_49890 (fragment) [QDV85972.1]
GH116+CBM38+GH116
  TBK1r_49880 (fragment) [QDV85971.1]
GH117
  TBK1r_36600 [QDV84708.1]
  TBK1r_54570 [QDV86438.1]
GH127
  TBK1r_49220 (Hypba1_1) [QDV85905.1]
  TBK1r_54530 (Hypba1_2) [QDV86434.1]
GH130
  TBK1r_34250 [QDV84476.1]
  TBK1r_34270 [QDV84478.1]
GH141
  TBK1r_36540 [QDV84702.1]
  TBK1r_78210 [QDV88786.1]
GH165
  TBK1r_42170 [QDV85238.1]
  TBK1r_22390 [QDV83302.1]
  TBK1r_31280 [QDV84183.1]
GH167
  TBK1r_41550 (Betc_16) [QDV85201.1]
GH168
  TBK1r_50280 [QDV86011.1]
GH171
  TBK1r_15350 [QDV82604.1]
  TBK1r_15360 [QDV82605.1]
GH172
  TBK1r_36490 [QDV84697.1]
GH177
  TBK1r_12980 (Iolg_10) [QDV82369.1]
  TBK1r_16220 (Iolg_12) [QDV82690.1]
  TBK1r_65000 (Iolg_24) [QDV87470.1]
  TBK1r_01350 (Iolg_1) [QDV81220.1]
  TBK1r_06040 (Iolg_3) [QDV81684.1]
  TBK1r_12860 (Iolg_9) [QDV82357.1]
  TBK1r_52430 (Naga_3) [QDV86225.1]
GH186
  TBK1r_34640 (MdoG) [QDV84515.1]
GHnc
  TBK1r_51020 [QDV86084.1]
  TBK1r_78220 (YteR) [QDV88787.1]
  TBK1r_41340 [QDV85180.1]
  TBK1r_41350 [QDV85181.1]
  TBK1r_49300 [QDV85913.1]
  TBK1r_76940 [QDV88659.1]
  TBK1r_42180 [QDV85239.1]
  TBK1r_36810 [QDV84729.1]
  TBK1r_39860 [QDV85032.1]
  TBK1r_21820 [QDV83246.1]
  TBK1r_30710 [QDV84126.1]
GT1
  TBK1r_53130 [QDV86294.1]
GT2
  TBK1r_51200 (Arnc_1) [QDV86102.1]
  TBK1r_37800 [QDV84828.1]
  TBK1r_34620 (OpgH) [QDV84513.1]
  TBK1r_13690 (Epse_3) [QDV82439.1]
  TBK1r_19240 (Epse_6) [QDV82991.1]
  TBK1r_18460 (Epsj_2) [QDV82914.1]
  TBK1r_19180 [QDV82985.1]
  TBK1r_16860 [QDV82754.1]
  TBK1r_07650 [QDV81843.1]
  TBK1r_18400 (Epsj_1) [QDV82908.1]
  TBK1r_11350 [QDV82210.1]
  TBK1r_35930 [QDV84642.1]
  TBK1r_37730 (Epse_8) [QDV84821.1]
  TBK1r_70890 (Arnc_3) [QDV88057.1]
  TBK1r_79260 (Wfgd_2) [QDV88891.1]
  TBK1r_15700 (fragment) [QDV82638.1]
  TBK1r_19230 [QDV82990.1]
  TBK1r_11060 [QDV82181.1]
  TBK1r_21660 [QDV83230.1]
  TBK1r_55690 (Arnc_2) [QDV86550.1]
  TBK1r_35860 (Kfoc_2) [QDV84635.1]
  TBK1r_15690 (fragment) [QDV82637.1]
  TBK1r_21430 (EpsH) [QDV83207.1]
  TBK1r_37520 [QDV84800.1]
  TBK1r_03980 (SpsA) [QDV81480.1]
  TBK1r_37700 (Wfgd_1) [QDV84818.1]
  TBK1r_79230 [QDV88888.1]
  TBK1r_19310 (Kfoc_1) [QDV82998.1]
  TBK1r_53940 (CrtQ) [QDV86375.1]
  TBK1r_07130 [QDV81791.1]
  TBK1r_20650 [QDV83130.1]
GT2+GT83
  TBK1r_38170 (Arnt_1) [QDV84865.1]
  TBK1r_47390 (Arnt_2) [QDV85723.1]
GT4
  TBK1r_18020 (Epsd_2) [QDV82870.1]
  TBK1r_19210 (Kane_2) [QDV82988.1]
  TBK1r_34260 (Pimb_4) [QDV84477.1]
  TBK1r_35940 (Kane_3) [QDV84643.1]
  TBK1r_13460 (PglH) [QDV82416.1]
  TBK1r_37720 (Msha_8) [QDV84820.1]
  TBK1r_04060 (KanF) [QDV81488.1]
  TBK1r_69610 (Epsd_4) [QDV87929.1]
  TBK1r_19440 [QDV83011.1]
  TBK1r_07110 (Epsd_1) [QDV81789.1]
  TBK1r_18290 (Epsd_3) [QDV82897.1]
  TBK1r_65930 (Tuac_2) [QDV87562.1]
  TBK1r_19020 (Epsf_4) [QDV82969.1]
  TBK1r_35880 (Msha_6) [QDV84637.1]
  TBK1r_35850 (Msha_5) (fragment) [QDV84634.1]
  TBK1r_18540 (Pimb_3) [QDV82922.1]
  TBK1r_03950 (Kane_1) [QDV81477.1]
  TBK1r_35890 [QDV84638.1]
  TBK1r_18330 (Pimb_1) [QDV82901.1]
  TBK1r_79220 (Glga_2) [QDV88887.1]
  TBK1r_37780 (Tuac_1) [QDV84826.1]
  TBK1r_33220 [QDV84377.1]
  TBK1r_03990 (CpoA) [QDV81481.1]
  TBK1r_19260 (Mfpsa_1) [QDV82993.1]
  TBK1r_38140 (CotsA) [QDV84862.1]
  TBK1r_19200 (PglJ) [QDV82987.1]
  TBK1r_37790 [QDV84827.1]
  TBK1r_03970 [QDV81479.1]
  TBK1r_33240 [QDV84379.1]
  TBK1r_40690 (Kane_4) [QDV85115.1]
  TBK1r_14020 (Msha_2) [QDV82472.1]
  TBK1r_35820 (Msha_4) [QDV84631.1]
  TBK1r_61360 (Mfpsa_2) [QDV87108.1]
  TBK1r_18420 (Pimb_2) [QDV82910.1]
  TBK1r_57670 (Epsf_7) [QDV86747.1]
  TBK1r_19350 (Msha_3) [QDV83002.1]
  TBK1r_67840 [QDV87752.1]
  TBK1r_37750 [QDV84823.1]
  TBK1r_35910 (Msha_7) [QDV84640.1]
GT5
  TBK1r_28500 (Glga_1) [QDV83907.1]
GT8
  TBK1r_79700 (GspA) [QDV88935.1]
GT9
  TBK1r_29890 (RfaC) [QDV84046.1]
GT12
  TBK1r_44710 [QDV85457.1]
  TBK1r_45920 [QDV85578.1]
  TBK1r_44720 [QDV85458.1]
  TBK1r_45910 [QDV85577.1]
GT19
  TBK1r_46090 [QDV85594.1]
GT25
  TBK1r_45900 [QDV85576.1]
GT26
  TBK1r_21910 (Taga_1) [QDV83255.1]
  TBK1r_31950 (Taga_2) [QDV84250.1]
GT30
  TBK1r_66740 (WaaA) [QDV87643.1]
GT35
  TBK1r_04540 (MalP) [QDV81536.1]
  TBK1r_42850 (Glgp_2) (fragment) [QDV85306.1]
  TBK1r_54330 (Glgp_3) (fragment) [QDV86414.1]
  TBK1r_26700 (Glgp_1) (fragment) [QDV83728.1]
GT41
  TBK1r_08010 (Yrrb_2) [QDV81879.1]
GT81
  TBK1r_05090 (GpgS) [QDV81590.1]
GT121
  TBK1r_33270 [QDV84382.1]
  TBK1r_06440 [QDV81724.1]
  TBK1r_18510 [QDV82919.1]
GTnc
  TBK1r_19280 [QDV82995.1]
  TBK1r_33950 [QDV84450.1]
PL6
  TBK1r_46700 (CslB) [QDV85655.1]
PL10
  TBK1r_15120 [QDV82581.1]
  TBK1r_51130 [QDV86095.1]
PL12
  TBK1r_04070 [QDV81489.1]
PL14
  TBK1r_74640 [QDV88431.1]
PL35
  TBK1r_31200 [QDV84175.1]
PL43
  TBK1r_41430 [QDV85189.1]
CE6
  TBK1r_31030 (Atsa_24) [QDV84158.1]
CE9
  TBK1r_32200 (Naga_1) (fragment) [QDV84275.1]
CE11
  TBK1r_63260 (LpxC) [QDV87297.1]
CE12
  TBK1r_56430 (RhgT) [QDV86624.1]
CE14
  TBK1r_07370 [QDV81815.1]
  TBK1r_52420 (Mca_2) [QDV86224.1]
CE15
  TBK1r_01010 [QDV81186.1]
  TBK1r_39930 [QDV85039.1]
CE15+GH10
  TBK1r_64680 (XynB) [QDV87438.1]
CE19
  TBK1r_66680 [QDV87637.1]
  TBK1r_40780 [QDV85124.1]
CE20
  TBK1r_38400 [QDV84888.1]
  TBK1r_06060 [QDV81686.1]
  TBK1r_21600 [QDV83224.1]
  TBK1r_74420 [QDV88410.1]
  TBK1r_34560 [QDV84507.1]
CEnc
  TBK1r_62590 [QDV87230.1]
CEnc+CBM48+CEnc+CE6
  TBK1r_45310 [QDV85517.1]
CBM9
  TBK1r_56540 (Xyna_2) [QDV86635.1]
CBM32
  TBK1r_39850 (Atsa_45) [QDV85031.1]
CBM38
  TBK1r_36500 (Atsa_31) [QDV84698.1]
  TBK1r_07240 [QDV81802.1]
CBM38+GH32
  TBK1r_40200 (SacC) [QDV85066.1]
CBM47
  TBK1r_28340 [QDV83891.1]
CBM48
  TBK1r_42840 [QDV85305.1]
CBM48+GH13
  TBK1r_42800 (Glgx_3) [QDV85301.1]
  TBK1r_40980 (Glgb_2) [QDV85144.1]
  TBK1r_40670 (TreZ) [QDV85113.1]
  TBK1r_06110 (Glgx_1) [QDV81691.1]
  TBK1r_65820 (Glgx_4) [QDV87551.1]
  TBK1r_08560 (Glgb_1) [QDV81933.1]
  TBK1r_26740 (Glgx_2) [QDV83732.1]
CBM57
  TBK1r_23440 [QDV83404.1]
CBM60
  TBK1r_79240 (Gdhb_3) [QDV88889.1]
  TBK1r_50910 (CotH) [QDV86073.1]
CBM67
  TBK1r_29430 [QDV84000.1]
CBMnc
  TBK1r_65730 (Gdhb_2) [QDV87542.1]
  TBK1r_53570 [QDV86338.1]